IMP biosynthesis via salvage pathway in Methanotorris formicicus Mc-S-70

Class: Purine metabolism. Proteins placed by automatic annotation (unreviewed entries).

Sub-pathway: IMP from hypoxanthine
Step 1 of 1: hypoxanthine phosphoribosyltransferase (EC 2.4.2.8). Genes: hpt (MetfoDRAFT_0507, H1KXI4)
  IMP + diphosphate = hypoxanthine + 5-phospho-alpha-D-ribose 1-diphosphate [RHEA:17973]
  GMP + diphosphate = guanine + 5-phospho-alpha-D-ribose 1-diphosphate [RHEA:25424]
